Protein homeostasis > ubiquitin-proteasome system > 26S proteasome > 20S core particle
Setaria viridis, MapMan bin assignment (PLAZA 5.0)

Identifier: 19.2.5.1
Parent bin: Protein homeostasis > ubiquitin-proteasome system > 26S proteasome
Child terms with annotated genes: Protein homeostasis > ubiquitin-proteasome system > 26S proteasome > 20S core particle > alpha-type components (10); Protein homeostasis > ubiquitin-proteasome system > 26S proteasome > 20S core particle > beta-type components (12)

Protein homeostasis > ubiquitin-proteasome system > 26S proteasome > 20S core particle > alpha-type components (10):
LOC117860480, LOC117837083, LOC117839558, LOC117846007, LOC117852356, LOC117855085, LOC117863525, LOC117860240, LOC117834760, LOC117848629

Protein homeostasis > ubiquitin-proteasome system > 26S proteasome > 20S core particle > beta-type components (12):
LOC117839102, LOC117839988, LOC117843629, LOC117844710, LOC117848901, LOC117852617, LOC117852736, LOC117854208, LOC117855190, LOC117855909, LOC117857831, LOC117859815
